AGORA2 Eggerthella lenta 326I6NA: Nucleotide sugar metabolism
Organism: Eggerthella lenta 326I6NA
3 reactions and 10 genes.

1. CDP-3,6-dideoxy-D-glucose 2-epimerase
   CDP-3,6-dideoxy-D-glucose <=> CDP-3,6-dideoxy-D-mannose  (cytosol)
   Genes: Eggerthella_lenta_326I6NA.CDS.2413 or Eggerthella_lenta_326I6NA.CDS.2413_CDS or Eggerthella_lenta_326I6NA.CDS.2316 or Eggerthella_lenta_326I6NA.CDS.2316_CDS or Eggerthella_lenta_326I6NA.CDS.295 or Eggerthella_lenta_326I6NA.CDS.295_CDS

2. Glucose-1-Phosphate Thymidylyltransferase, EC 2.7.7.24
   dTTP + D-Glucose 1-phosphate + H+ => dTDP-glucose(2-) + Diphosphate  (cytosol)
   Genes: Eggerthella_lenta_326I6NA.CDS.647_CDS or Eggerthella_lenta_326I6NA.CDS.647
   MetaNetX MNXR69063

3. DTDPglucose 4, 6-Dehydratase, EC 4.2.1.46
   dTDP-glucose(2-) => dTDP-4-dehydro-6-deoxy-alpha-D-glucose(2-) + H2O  (cytosol)
   Genes: Eggerthella_lenta_326I6NA.CDS.645_CDS or Eggerthella_lenta_326I6NA.CDS.645
   MetaNetX MNXR5009